CTP biosynthesis via salvage pathway in Flavobacterium luteum

Class: Pyrimidine metabolism. Proteins placed by automatic annotation (unreviewed entries).

Sub-pathway: CTP from cytidine
Step 1 of 3: uridine/cytidine kinase (EC 2.7.1.48). Genes: F6464_11525 (A0A7J5ABU9)
  cytidine + ATP = CMP + ADP + H(+) [RHEA:24674]
  uridine + ATP = UMP + ADP + H(+) [RHEA:16825]
